MapMan bin: Lipid metabolism > lipid degradation > fatty acid degradation > auxiliary degradation activities > dodecenoyl-CoA isomerase
Species: Dioscorea dumetorum
Database: MapMan bin assignment (PLAZA 5.0)
Identifier: 5.7.3.5.1
Parent bin: Lipid metabolism > lipid degradation > fatty acid degradation > auxiliary degradation activities

Genes assigned to this bin (5):
- DDU227G0014
- DDU314G0260
- DDU521G0407
- DDU655G0002
- DDU655G0025
